A KEGG organism pathway
Organism: Pragia fontium (Prokaryotes > Bacteria > Enterobacteria > Pragia)
The steps and any description are KEGG's general ones. This genome's genes are matched to them by orthology.

Reaction sequence 1
1. 3-Phospho-D-glycerate => 3-Phosphonooxypyruvate. 3-Phospho-D-glycerate + NAD+ <=> 3-Phosphonooxypyruvate + NADH + H+ (R01513, EC 1.1.1.95). Catalysed by D-3-phosphoglycerate dehydrogenase / 2-oxoglutarate reductase: QQ39_03185.
2. 3-Phosphonooxypyruvate => O-Phospho-L-serine. O-Phospho-L-serine + 2-Oxoglutarate <=> 3-Phosphonooxypyruvate + L-Glutamate (R04173, EC 2.6.1.52). Catalysed by phosphoserine aminotransferase: QQ39_11430.
3. O-Phospho-L-serine => L-Serine. O-Phospho-L-serine + H2O <=> L-Serine + Orthophosphate (R00582, EC 3.1.3.3). Catalysed by phosphoserine phosphatase: serB (QQ39_03850).

Reaction sequence 2 (genes listed for only part of it)
1. Glycine => L-Serine. 5,10-Methylenetetrahydrofolate + Glycine + H2O <=> Tetrahydrofolate + L-Serine (R00945, EC 2.1.2.1). Catalysed by glycine hydroxymethyltransferase: QQ39_13720.
2. L-Serine => Hydroxypyruvate. Reaction R00588. No gene is listed for this step.
3. Hydroxypyruvate => D-Glycerate. D-Glycerate + NAD+ <=> Hydroxypyruvate + NADH + H+ (R01388, EC 1.1.1.29). Catalysed by glycerate dehydrogenase: QQ39_02540.
4. D-Glycerate => 2-Phospho-D-glycerate. Reaction R08572. No gene is listed for this step.
5. 2-Phospho-D-glycerate <=> Phosphoenolpyruvate. 2-Phospho-D-glycerate <=> Phosphoenolpyruvate + H2O (R00658, EC 4.2.1.11). Catalysed by enolase 1/2/3: eno (QQ39_05425).
6. Phosphoenolpyruvate => Oxaloacetate. Orthophosphate + Oxaloacetate <=> H2O + Phosphoenolpyruvate + CO2 (R00345, EC 4.1.1.31). Catalysed by phosphoenolpyruvate carboxylase: QQ39_16740.
7. Oxaloacetate => (S)-Malate. (S)-Malate + NAD+ <=> Oxaloacetate + NADH + H+ (R00342, EC 1.1.1.37). Catalysed by malate dehydrogenase: QQ39_02305.
8. (S)-Malate => L-Malyl-CoA. Reaction R01256. No gene is listed for this step.
9. L-Malyl-CoA => Glyoxylate. Reaction R00473. No gene is listed for this step.
10. Glyoxylate => Glycine. Reaction R00588. No gene is listed for this step.

Reaction sequence 3 (genes listed for only part of it)
1. Formaldehyde => Glycerone. Reaction R01440. No gene is listed for this step.
2. Glycerone => Glycerone phosphate. Reaction R01011. No gene is listed for this step.
3. Glycerone phosphate <=> D-Fructose 1,6-bisphosphate. D-Fructose 1,6-bisphosphate <=> Glycerone phosphate + D-Glyceraldehyde 3-phosphate (R01068, EC 4.1.2.13). Catalysed by fructose-bisphosphate aldolase, class II: QQ39_03140.
4. D-Fructose 1,6-bisphosphate => D-Fructose 6-phosphate. D-Fructose 1,6-bisphosphate + H2O <=> D-Fructose 6-phosphate + Orthophosphate (R00762, EC 3.1.3.11). Catalysed by fructose-1,6-bisphosphatase II: QQ39_16820; fructose-1,6-bisphosphatase I: QQ39_02290.

Further reactions
Acetate <=> Acetyl phosphate. ATP + Acetate <=> ADP + Acetyl phosphate (R00315, EC 2.7.2.1). Catalysed by acetate kinase: QQ39_12180.
Acetyl phosphate <=> Acetyl-CoA. Acetyl-CoA + Orthophosphate <=> CoA + Acetyl phosphate (R00230, EC 2.3.1.8). Catalysed by phosphate acetyltransferase: QQ39_12185.
Acetate <=> Acetyl-CoA. ATP + Acetate + CoA <=> AMP + Diphosphate + Acetyl-CoA (R00235, EC 6.2.1.1). Catalysed by acetyl-CoA synthetase: QQ39_16580.
(2R)-3-Sulfolactate => 3-Sulfopyruvate. (2R)-3-Sulfolactate + NAD+ <=> 3-Sulfopyruvate + NADH + H+ (R07136, EC 1.1.1.37). Catalysed by malate dehydrogenase: QQ39_02305.
D-Fructose 6-phosphate => D-Fructose 1,6-bisphosphate. ATP + D-Fructose 6-phosphate <=> ADP + D-Fructose 1,6-bisphosphate (R00756, EC 2.7.1.11). Catalysed by 6-phosphofructokinase 1: QQ39_16945.
L-Serine => 5,10-Methylenetetrahydromethanopterin. L-Serine + 5,6,7,8-Tetrahydromethanopterin <=> 5,10-Methylenetetrahydromethanopterin + Glycine + H2O (R09099, EC 2.1.2.1). Catalysed by glycine hydroxymethyltransferase: QQ39_13720.
2-Phospho-D-glycerate <=> 3-Phospho-D-glycerate (R01518, EC 5.4.2.11, 5.4.2.12). Catalysed by 2,3-bisphosphoglycerate-dependent phosphoglycerate mutase: gpmA (QQ39_07425); 2,3-bisphosphoglycerate-independent phosphoglycerate mutase: QQ39_16995; 2,3-bisphosphoglycerate-dependent phosphoglycerate mutase: QQ39_03895.
Formate => CO2. Formate + NAD+ <=> H+ + CO2 + NADH (R00519, EC 1.17.1.9). Catalysed by formate dehydrogenase major subunit: QQ39_17335, QQ39_17340, QQ39_17385; formate dehydrogenase iron-sulfur subunit: QQ39_17330.
CO2 => Formate. CO2 + Hydrogen <=> Formate (R12754, EC 1.17.98.5). Catalysed by formate dehydrogenase (hydrogenase) / hydrogen-dependent carbon dioxide reductase: QQ39_01885, QQ39_01880.
Pyruvate => Phosphoenolpyruvate. ATP + Pyruvate + H2O <=> AMP + Phosphoenolpyruvate + Orthophosphate (R00199, EC 2.7.9.2). Catalysed by pyruvate, water dikinase: QQ39_08525.
S-(Hydroxymethyl)glutathione => S-Formylglutathione. S-(Hydroxymethyl)glutathione + NAD+ <=> S-Formylglutathione + NADH + H+ (R06983, EC 1.1.1.284). Catalysed by S-(hydroxymethyl)glutathione dehydrogenase / alcohol dehydrogenase: QQ39_09785.
S-Formylglutathione => Formate. S-Formylglutathione + H2O <=> Formate + Glutathione (R00527, EC 3.1.2.12). Catalysed by S-formylglutathione hydrolase: QQ39_09780.
Trimethylamine N-oxide => Trimethylamine. Trimethylamine + 2 Ferricytochrome c + H2O <=> Trimethylamine N-oxide + 2 Ferrocytochrome c + 2 H+ (R02560, EC 1.7.2.3). Catalysed by trimethylamine-N-oxide reductase (cytochrome c): QQ39_14565; trimethylamine-N-oxide reductase (cytochrome c): QQ39_15115.

Other genes on the map
QQ39_14560: trimethylamine N-oxide reductase cytochrome c-type subunit [K03532]
QQ39_15110: cytochrome C [K03532]
QQ39_14570: hypothetical protein [K03533]

The pathway described above: Methane metabolism - Pragia fontium
KEGG pathway pfq00680
Class: Metabolism > Energy metabolism

Methane is metabolized principally by methanotrophs and methanogens in the global carbon cycle. Methanotrophs consume methane as the only source of carbon, while methanogens produce methane as a metabolic byproduct. Methylotrophs, which are microorganisms that can obtain energy for growth by oxidizing one-carbon compounds, such as methanol and methane, are situated between methanotrophs and methanogens. Methanogens can obtain energy for growth by converting a limited number of substrates to methane under anaerobic conditions. Three types of methanogenic pathways are known: CO2 to methane, methanol to methane, and acetate to methane. Methanogens use 2-mercaptoethanesulfonate (CoM; coenzyme M) as the terminal methyl carrier in methanogenesis and have four enzymes for CoM biosynthesis. Coenzyme B-Coenzyme M heterodisulfide reductase (Hdr), requiring for the final reaction steps of methanogenic pathway, is divided into two types: cytoplasmic HdrABC in most methanogens and membrane-bound HdrED in Methanosarcina species. In methanotrophs and methyltrophs methane is oxidized to form formaldehyde, which is at the diverging point for further oxidation to CO2 for energy source and assimilation for biosynthesis. There are three pathways that convert formaldehyde to C2 or C3 compounds: serine pathway, ribulose monophosphate pathway, and xylulose monophosphate pathway. The first two pathways are found in prokaryotes and the third is found in yeast. As a special case of methylotrophs, various amines can be used as carbon sources in trimethylamine metabolism.

Modules complete in this genome
Serine biosynthesis, glycerate-3P => serine (M00020)
